A KEGG organism pathway
Organism: Nitrosococcus oceani (Prokaryotes > Bacteria > other Gammaproteobacteria > Nitrosococcus)
Projected from a reference pathway through KEGG orthologs, so not all of it need apply to this organism.

Reaction sequence 1
(1) D-Glucose 1-phosphate => dTDP-glucose. dTTP + D-Glucose 1-phosphate <=> Diphosphate + dTDP-glucose (R02328, EC 2.7.7.24). Catalysed by glucose-1-phosphate thymidylyltransferase: Noc_0774.
(2) dTDP-glucose => dTDP-4-oxo-6-deoxy-D-glucose. dTDP-glucose <=> dTDP-4-oxo-6-deoxy-D-glucose + H2O (R06513, EC 4.2.1.46). Catalysed by dTDP-glucose 4,6-dehydratase: Noc_0773.
(3) dTDP-4-oxo-6-deoxy-D-glucose <=> dTDP-4-dehydro-beta-L-rhamnose (R06514, EC 5.1.3.13). Catalysed by dTDP-4-dehydrorhamnose 3,5-epimerase: Noc_0775.
(4) dTDP-4-dehydro-beta-L-rhamnose => dTDP-L-rhamnose. dTDP-L-rhamnose + NADP+ <=> dTDP-4-dehydro-beta-L-rhamnose + NADPH + H+ (R02777, EC 1.1.1.133). Catalysed by dTDP-4-dehydrorhamnose reductase: Noc_0776.

Further reactions
D-Glucose 1-phosphate <=> D-Glucose 6-phosphate (R08639, EC 5.4.2.2). Catalysed by phosphoglucomutase: Noc_1719; phosphomannomutase / phosphoglucomutase: Noc_2994.
D-Glucose 6-phosphate <=> 1D-myo-Inositol 3-phosphate (R07324, EC 5.5.1.4). Catalysed by myo-inositol-1-phosphate synthase: Noc_2981.
1D-myo-Inositol 3-phosphate => myo-Inositol. 1D-myo-Inositol 3-phosphate + H2O <=> myo-Inositol + Orthophosphate (R01187, EC 3.1.3.25). Catalysed by myo-inositol-1(or 4)-monophosphatase: Noc_0719, Noc_1838.
D-Glucose => D-Glucose 6-phosphate. ATP + D-Glucose <=> ADP + D-Glucose 6-phosphate (R00299, EC 2.7.1.2). Catalysed by glucokinase: Noc_1347.

Compounds on the reference map, across all species
D-Glucose; D-Glucose 6-phosphate; D-Glucose 1-phosphate; myo-Inositol; Streptomycin; dTDP-4-dehydro-beta-L-rhamnose; 2,4,6/3,5-Pentahydroxycyclohexanone; dTDP-glucose; Streptidine 6-phosphate; Streptomycin 6-phosphate; 1-Amino-1-deoxy-scyllo-inositol; Dihydrostreptomycin 6-phosphate; 1-Amino-1-deoxy-scyllo-inositol 4-phosphate; 1-Guanidino-1-deoxy-scyllo-inositol 4-phosphate; 1D-1-Guanidino-3-amino-1,3-dideoxy-scyllo-inositol; dTDP-L-rhamnose; dTDP-L-dihydrostreptose; 1D-myo-Inositol 3-phosphate; 1-Guanidino-1-deoxy-scyllo-inositol; 1D-1-Guanidino-1-deoxy-3-dehydro-scyllo-inositol; O-(1->4)-alpha-L-Dihydrostreptosyl-streptidine 6-phosphate; NDP-N-methyl-L-glucosamine; N1-Amidinostreptamine 6-phosphate; dTDP-4-oxo-6-deoxy-D-glucose

Name of this pathway: Streptomycin biosynthesis - Nitrosococcus oceani
KEGG pathway noc00521
Class: Metabolism > Biosynthesis of other secondary metabolites

Streptomycin is an aminocyclitol-aminoglycoside antibiotic produced by Streptomyces griseus. Streptomycin consists of aminocyclitol (streptidine), 6-deoxyhexose (streptose), and N-methyl-L-glucosamine moieties, which are formed by independent biosynthetic pathways. All of the moieties are derived from D-glucose. The streptidine moiety is synthesized via myo-inositol, which is then oxidized at C-1 and transaminated to give scyllo-inosamine. After phosphorylation, the compound is transamidinated by arginine. The same procedure is repeated at the C-3 position. The streptose moiety is made from D-glucose via a dTDP-glucose pathway. The exact biosynthetic route for the N-methyl-L-glucosamine moiety is unknown, though the biosynthetic gene cluster have been proposed.

Modules complete in this genome
dTDP-L-Rha biosynthesis, Glc-1P => dTDP-L-Rha (M00793)

Drugs
Streptomycin (INN)

Related pathways
Polyketide sugar unit biosynthesis
